L-threonine degradation via propanoate pathway in Catellicoccus marimammalium M35/04/3

Class: Amino-acid degradation. Proteins placed by automatic annotation (unreviewed entries).

Sub-pathway: propanoate from L-threonine
Step 1 of 4: threonine ammonia-lyase (EC 4.3.1.19). Genes: C683_0601 (K8Z8P5)
  L-threonine = 2-oxobutanoate + NH4(+) [RHEA:22108]
